Phosphatidylinositol phosphate biosynthesis in Nostocoides jenkinsii Ben 74

Class: Phospholipid metabolism. Proteins placed by automatic annotation (unreviewed entries).

Member. Genes: pgsA (BN13_580004, A0A077MFM5)
  a CDP-1,2-diacyl-sn-glycerol + 1D-myo-inositol 3-phosphate = a 1,2-diacyl-sn-glycero-3-phospho-(1D-myo-inositol-3-phosphate) + CMP + H(+) [RHEA:60504]
  1,2-di-(9Z-octadecenoyl)-sn-glycero-3-cytidine-5'-diphosphate + 1D-myo-inositol 3-phosphate = 1,2-di-(9Z-octadecenoyl)-sn-glycero-3-phospho-(1D-myo-inositol-3-phosphate) + CMP + H(+) [RHEA:61216]
